Glycolysis in Proteus mirabilis HI4320

Class: Carbohydrate degradation. Proteins placed by automatic annotation (unreviewed entries).

Sub-pathway: D-glyceraldehyde 3-phosphate and glycerone phosphate from D-glucose
Step 3 of 4: 6-phosphofructokinase (EC 2.7.1.11). Genes: pfkA (PMI3203, B4F159)
  beta-D-fructose 6-phosphate + ATP = beta-D-fructose 1,6-bisphosphate + ADP + H(+) [RHEA:16109]
Step 4 of 4: fructose-bisphosphate aldolase (EC 4.1.2.13). Genes: fbaA (PMI0243, B4EUH9)
  beta-D-fructose 1,6-bisphosphate = D-glyceraldehyde 3-phosphate + dihydroxyacetone phosphate [RHEA:14729]

Sub-pathway: pyruvate from D-glyceraldehyde 3-phosphate
Step 5 of 5: pyruvate kinase (EC 2.7.1.40). Genes: pykA (PMI1155, B4EVU2), PMI2409 (B4EW97), pykF (PMI1405, B4EWN5)
  pyruvate + ATP = phosphoenolpyruvate + ADP + H(+) [RHEA:18157]
